Multi-process regulation > phosphatidylinositol and inositol phosphate system > biosynthesis > myo-inositol-1-phosphate synthase (MIPS)
Brassica napus, MapMan bin assignment (PLAZA 5.0)

Identifier: 27.5.1.3
Parent bin: Multi-process regulation > phosphatidylinositol and inositol phosphate system > biosynthesis

Genes assigned to this bin (8):
A01p00720, A02p00370, A04p16750, A09p57690, C01p00820, C02p04310, C04p51300, C08p40890
